Tryptophan metabolism in Paramecium tetraurelia strain d4-2
Subsystem of Path2Models BMID000000140938, a genome-scale metabolic model of Paramecium tetraurelia strain d4-2. It holds 12 reactions and 18 genes.
The model assigns no subsystems; reactions are grouped by the KEGG pathway of their KEGG reaction, so a group may be only a fragment of its pathway. Arrows are two-way because the pipeline did not curate directions.

1. (S)-3-Hydroxybutanoyl-CoA hydro-lyase (MNXR1863_i), EC 4.2.1.-, 4.2.1.116, 4.2.1.17, 4.2.1.55
   H2O + crotonoyl-CoA(4-) <-> (S)-3-hydroxybutanoyl-CoA(4-)  (intracellular)
   Genes: GSPATT00037598001
   KEGG R03026

2. (S)-3-Hydroxybutanoyl-CoA:NAD+ oxidoreductase (MNXR2899_i), EC 1.1.1.157, 1.1.1.211, 1.1.1.35
   H(+) + NADH(2-) + acetoacetyl-CoA(4-) <-> (S)-3-hydroxybutanoyl-CoA(4-) + NAD(+)  (intracellular)
   Genes: GSPATT00031585001 or GSPATT00024383001
   KEGG R01975

3. 2-oxoadipate dehydrogenase complex (MNXR103_i), EC 1.2.1.52, 1.2.4.2, 1.8.1.4, 2.3.1.61
   CoA + 2-oxoadipate(2-) + NAD(+) <-> NADH(2-) + CO(2) + glutaryl-CoA(5-)  (intracellular)
   Genes: GSPATT00002118001 or GSPATT00004489001 or GSPATT00006583001 or GSPATT00022253001 or PTMB.81 [PTMB_81]
   KEGG R01933

4. Glutaryl-CoA:(acceptor) 2,3-oxidoreductase (decarboxylating) (MNXR58248_i), EC 1.3.8.6, 1.3.99.7
   CO(2) + crotonoyl-CoA(4-) + a reduced electron-transfer flavoprotein <-> Electron-transferring flavoprotein + glutaryl-CoA(5-)  (intracellular)
   Genes: GSPATT00008387001 or GSPATT00021665001 or GSPATT00023352001 or GSPATT00024907001
   KEGG R02488

5. 5-Hydroxykynurenamine decarboxy-lyase (MNXR279_i), EC 4.1.1.28
   H(+) + 5-hydroxy-L-kynurenine <-> CO(2) + 5-hydroxykynurenamine  (intracellular)
   Genes: GSPATT00035189001
   KEGG R04909

6. 5-Hydroxy-L-tryptophan decarboxy-lyase (MNXR272_i), EC 4.1.1.28
   H(+) + 5-hydroxy-L-tryptophan zwitterion <-> CO(2) + serotonin  (intracellular)
   Genes: GSPATT00035189001
   KEGG R02701

7. L-Tryptophan decarboxy-lyase (MNXR3344_i), EC 4.1.1.28
   H(+) + L-tryptophan zwitterion <-> CO(2) + tryptaminium  (intracellular)
   Genes: GSPATT00035189001
   KEGG R00685

8. Indole-3-acetaldehyde:NAD+ oxidoreductase (MNXR654_i), EC 1.2.1.3
   H2O + indole-3-acetaldehyde + NAD(+) <-> 2 H(+) + NADH(2-) + indole-3-acetate  (intracellular)
   Genes: GSPATT00002104001 or GSPATT00012439001
   KEGG R02678

9. 5-Hydroxyindoleacetaldehyde:NAD+ oxidoreductase (MNXR275_i), EC 1.2.1.3
   2 H(+) + NADH(2-) + (5-hydroxyindol-3-yl)acetate <-> (5-hydroxyindol-3-yl)acetaldehyde + H2O + NAD(+)  (intracellular)
   Genes: GSPATT00002104001 or GSPATT00012439001
   KEGG R04903

10. 5-hydroxyindoleacetaldehyde:oxygen oxidoreductase (MNXR274_i), EC 1.2.3.1
   H(+) + (5-hydroxyindol-3-yl)acetate + hydrogen peroxide <-> (5-hydroxyindol-3-yl)acetaldehyde + H2O + dioxygen  (intracellular)
   Genes: GSPATT00002104001 or GSPATT00012439001
   KEGG R04904

11. R02670 (MNXR46091_i), EC 1.11.1.21, 1.11.1.6
   2 H(+) + 2 hydrogen peroxide + 2 superoxide + Cinnavalininate <-> 2 3-hydroxyanthranilate + 4 dioxygen  (intracellular)
   Genes: GSPATT00017256001 or GSPATT00019458001
   KEGG R02670

12. Acetyl-CoA:acetyl-CoA C-acetyltransferase (MNXR341_i), EC 2.3.1.16, 2.3.1.9
   CoA + acetoacetyl-CoA(4-) <-> 2 acetyl-CoA(4-)  (intracellular)
   Genes: GSPATT00026070001
   KEGG R00238